Molybdopterin biosynthesis in Microbacterium aurantiacum

Class: Cofactor biosynthesis. Proteins placed by automatic annotation (unreviewed entries).

Member: molybdopterin molybdotransferase (EC 2.10.1.1). Genes: XI38_09435 (A0A0M8MMV1)
  adenylyl-molybdopterin + molybdate = Mo-molybdopterin + AMP + H(+) [RHEA:35047]
Member: GTP 3',8-cyclase (EC 4.1.99.22). Genes: moaA (XI38_09380, A0A0M9VL10)
  GTP + AH2 + S-adenosyl-L-methionine = (8S)-3',8-cyclo-7,8-dihydroguanosine 5'-triphosphate + 5'-deoxyadenosine + L-methionine + A + H(+) [RHEA:49576]
Member: cyclic pyranopterin monophosphate synthase (EC 4.6.1.17). Genes: moaC (XI38_09440, A0A0M8MNY3)
  (8S)-3',8-cyclo-7,8-dihydroguanosine 5'-triphosphate = cyclic pyranopterin phosphate + diphosphate [RHEA:49580]
Other members. Genes: XI38_09465 (A0A0M8ME91)
